A KEGG organism pathway
Organism: Pseudomonas chlororaphis PA23 (Prokaryotes > Bacteria > other Gammaproteobacteria > Pseudomonas)
Genes are placed on KEGG's reference pathway by orthology. The organism may not use every step.

Interactions and regulation (reference wiring, genes placed by orthology)
  C18G peptide activates EY04_22665 [phoQ].
  EY04_22665 [phoQ] activates EY04_22670 [phoP].
  EY04_22670 [phoP] induces expression of EY04_14450 [arnB], EY04_14445 [arnC], EY04_14440 [arnA], EY04_14435 [arnD], EY04_14430 [arnT], EY04_14425 [arnE] and EY04_14420 [arnF].
  Polymyxin B (INN)/Colistin (INN) activates EY04_12105 [parS].
  EY04_12105 [parS] activates EY04_12100 [parR].
  EY04_12100 [parR] induces expression of EY04_14450 [arnB], EY04_14445 [arnC], EY04_14440 [arnA], EY04_14435 [arnD], EY04_14430 [arnT], EY04_14425 [arnE] and EY04_14420 [arnF].
  EY04_11280 [prtC]/EY04_16125 [prtC] inhibits LL-37.
  EY04_07465 [cpxR] induces expression of EY04_02150 [amiABC]/EY04_29795 [amiABC], EY04_21610 [ldtA_B_C_E], EY04_06525 [degP], EY04_19010 [dsbA]/EY04_29065 [dsbA] and EY04_07165 [PPIA].
  EY04_06105 [acrA] group (EY04_06105 [acrA], EY04_11570 [acrA], EY04_16585 [acrA], EY04_24630 [acrA]) binds EY04_06100 [acrB] group (EY04_06100 [acrB], EY04_11575 [acrB], EY04_16590 [acrB], EY04_24635 [acrB]).
  The complex of EY04_06105 [acrA] group + EY04_06100 [acrB] group binds EY04_02005 [tolC] group (EY04_02005 [tolC], EY04_15395 [tolC], EY04_18090 [tolC], EY04_18675 [tolC], EY04_20265 [tolC]).
  EY04_05275 [lpxA] activates KDO2-lipid A.

Genes
  EY04_22665: histidine kinase [K07637; EC 2.7.13.3]
  EY04_22670: transcriptional regulator [K07660]
  EY04_12105: ATPase [K18072; EC 2.7.13.3]
  EY04_12100: transcriptional regulator [K18073]
  EY04_14450: UDP-4-amino-4-deoxy-L-arabinose-oxoglutarate aminotransferase [K07806; EC 2.6.1.87]
  EY04_14445: UDP phosphate 4-deoxy-4-formamido-L-arabinose transferase [K10012; EC 2.4.2.53]
  EY04_14440: UDP-4-amino-4-deoxy-L-arabinose formyltransferase [K10011; EC 2.1.2.13, 1.1.1.305]
  EY04_14435: 4-deoxy-4-formamido-L-arabinose-phospho-UDP deformylase [K13014; EC 3.5.1.-]
  EY04_14430: 4-amino-4-deoxy-L-arabinose transferase [K07264; EC 2.4.2.43]
  EY04_14425: 4-amino-4-deoxy-L-arabinose-phospho-UDP flippase [K12962]
  EY04_14420: 4-amino-4-deoxy-L-arabinose-phospho-UDP flippase [K12963]
  EY04_06915: membrane protein [K03760; EC 2.7.8.43]
  EY04_19100: hydrolase [K03760; EC 2.7.8.43]
  EY04_11280: serine 3-dehydrogenase [K01406; EC 3.4.24.40]
  EY04_16125: serine 3-dehydrogenase [K01406; EC 3.4.24.40]
  EY04_07465: chemotaxis protein CheY [K07662]
  EY04_02150: N-acetylmuramoyl-L-alanine amidase [K01448; EC 3.5.1.28]
  EY04_29795: N-acetylmuramoyl-L-alanine amidase [K01448; EC 3.5.1.28]
  EY04_21610: hypothetical protein [K19236]
  EY04_06525: serine peptidase [K04771; EC 3.4.21.107]
  EY04_19010: thiol:disulfide interchange protein [K03673; EC 1.8.4.15]
  EY04_29065: thiol:disulfide interchange protein [K03673; EC 1.8.4.15]
  EY04_07165: peptidylprolyl isomerase [K03767; EC 5.2.1.8]
  EY04_06105: antibiotic transporter [K03585]
  EY04_11570: RND transporter MFP subunit [K03585]
  EY04_16585: RND transporter [K03585]
  EY04_24630: RND transporter [K03585]
  EY04_06100: multidrug transporter [K18138]
  EY04_11575: RND transporter [K18138]
  EY04_16590: acriflavine resistance protein B [K18138]
  EY04_24635: acriflavine resistance protein B [K18138]
  EY04_02005: channel protein TolC [K12340]
  EY04_15395: membrane protein [K12340]
  EY04_18090: channel protein TolC [K12340]
  EY04_18675: channel protein TolC [K12340]
  EY04_20265: channel protein TolC [K12340]
  EY04_05275: UDP-N-acetylglucosamine acyltransferase [K00677; EC 2.3.1.129]
  EY04_05700: membrane protein [K14205; EC 2.3.2.3]

The pathway described above: Cationic antimicrobial peptide (CAMP) resistance - Pseudomonas chlororaphis PA23
KEGG pathway pch01503
Class: Human Diseases > Drug resistance: antimicrobial
